2-deoxy-D-ribose 1-phosphate degradation in Methylobacterium aquaticum

Class: Carbohydrate degradation. Proteins placed by automatic annotation (unreviewed entries).

Sub-pathway: D-glyceraldehyde 3-phosphate and acetaldehyde from 2-deoxy-alpha-D-ribose 1-phosphate
Step 2 of 2: deoxyribose-phosphate aldolase (EC 4.1.2.4). Genes: deoC (Maq22A_c08195, A0A0C6FIL1), deoC (VP06_02595, A0A0J6VN46)
  2-deoxy-D-ribose 5-phosphate = D-glyceraldehyde 3-phosphate + acetaldehyde [RHEA:12821]
